One subsystem of Photobacterium_phosphoreum_S19_bc15_testmultiplegenomes (TheMEMOLab/SalmonMicrobialGenomeAtlas_SMGA), a genome-scale metabolic model of Photobacterium phosphoreum: 64 reactions and 41 genes.
The model file names no subsystems; reactions are grouped by the subsystem or pathway that their identifiers have in BiGG, VMH, KEGG or MetaCyc, so a group may be only a fragment of its pathway.

- ATP + 2do5hmc5dp -> ADP + 2do5hmc5tp in the cytosol. ATP 2 deoxy 5 hydroxymethylcytidine 5 diphosphate phosphotransferase (EC 2.7.4.6), encoded by Photobacterium_phosphoreum_S19_bc15__testmultiplegenomes.RAST.CDS.2771.
- ATP + UDP <-> ADP + UTP in the cytosol. ATP UDP phosphotransferase (EC 2.7.4.6), encoded by Photobacterium_phosphoreum_S19_bc15__testmultiplegenomes.RAST.CDS.2771.
- UTP + Cytidine -> H+ + UDP + CMP in the cytosol. UTP cytidine 5 phosphotransferase (EC 2.7.1.48), encoded by Photobacterium_phosphoreum_S19_bc15__testmultiplegenomes.RAST.CDS.1319.
- ATP + Ammonium + UTP -> 2 H+ + ADP + Phosphate + CTP in the cytosol. UTP ammonia ligase ADP forming (EC 6.3.4.2), encoded by Photobacterium_phosphoreum_S19_bc15__testmultiplegenomes.RAST.CDS.839.
- H2O + CTP -> 2 H+ + Diphosphate + CMP in the cytosol. CTP diphosphohydrolase diphosphate forming (EC 3.6.1.-, 3.6.1.65, 3.6.1.8), encoded by Photobacterium_phosphoreum_S19_bc15__testmultiplegenomes.RAST.CDS.838.
- H2O + H+ + CTP -> Ammonium + UTP in the cytosol. CTP aminohydrolase (EC 3.5.4.13), encoded by Photobacterium_phosphoreum_S19_bc15__testmultiplegenomes.RAST.CDS.1320.
- ATP + H2O + L-Glutamine + UTP -> 2 H+ + ADP + Phosphate + L-Glutamate + CTP in the cytosol. UTP L glutamine amido ligase ADP forming (EC 6.3.4.2), encoded by Photobacterium_phosphoreum_S19_bc15__testmultiplegenomes.RAST.CDS.839.
- ATP + CDP <-> ADP + CTP in the cytosol. ATP CDP phosphotransferase (EC 2.7.4.6), encoded by Photobacterium_phosphoreum_S19_bc15__testmultiplegenomes.RAST.CDS.2771.
- CTP + Reduced thioredoxin -> H2O + DCTP + Oxidized thioredoxin in the cytosol. 2 Deoxyuridine 5 triphosphate oxydized thioredoxin 2 oxidoreductase (EC 1.17.4.2), encoded by Photobacterium_phosphoreum_S19_bc15__testmultiplegenomes.RAST.CDS.3825.
- H2O + H+ + DCTP -> Ammonium + DUTP in the cytosol. dCTP aminohydrolase (EC 3.5.4.13), encoded by Photobacterium_phosphoreum_S19_bc15__testmultiplegenomes.RAST.CDS.1320.
- H2O + DUTP -> 2 H+ + Diphosphate + DUMP in the cytosol. dUTP nucleotidohydrolase (EC 3.6.1.19, 3.6.1.23), encoded by Photobacterium_phosphoreum_S19_bc15__testmultiplegenomes.RAST.CDS.491.
- ATP + H+ + DUMP <-> ADP + DUDP in the cytosol. ATP dUMP phosphotransferase (EC 2.7.4.4, 2.7.4.9), encoded by Photobacterium_phosphoreum_S19_bc15__testmultiplegenomes.RAST.CDS.1340.
- ATP + DUDP <-> ADP + DUTP in the cytosol. ATP dUDP phosphotransferase (EC 2.7.4.6), encoded by Photobacterium_phosphoreum_S19_bc15__testmultiplegenomes.RAST.CDS.2771.
- Uridine + DUTP <-> H+ + UMP + DUDP in the cytosol. dUTP uridine 5 phosphotransferase (EC 2.7.1.48), encoded by Photobacterium_phosphoreum_S19_bc15__testmultiplegenomes.RAST.CDS.1319.
- Cytidine + DUTP <-> H+ + CMP + DUDP in the cytosol. dUTP cytidine 5 phosphotransferase (EC 2.7.1.48), encoded by Photobacterium_phosphoreum_S19_bc15__testmultiplegenomes.RAST.CDS.1319.
- ATP + H+ + UMP <-> ADP + UDP in the cytosol. ATP UMP phosphotransferase (EC 2.7.4.14, 2.7.4.22, 2.7.4.4), encoded by Photobacterium_phosphoreum_S19_bc15__testmultiplegenomes.RAST.CDS.930.
- H2O + UMP -> Phosphate + Uridine in the cytosol. Uridine 5 monophosphate phosphohydrolase (EC 3.1.3.5), encoded by (Photobacterium_phosphoreum_S19_bc15__testmultiplegenomes.RAST.CDS.397 or Photobacterium_phosphoreum_S19_bc15__testmultiplegenomes.RAST.CDS.845 or Photobacterium_phosphoreum_S19_bc15__testmultiplegenomes.RAST.CDS.2803) or (Photobacterium_phosphoreum_S19_bc15__testmultiplegenomes.RAST.CDS.3311 or Photobacterium_phosphoreum_S19_bc15__testmultiplegenomes.RAST.CDS.1025 or Photobacterium_phosphoreum_S19_bc15__testmultiplegenomes.RAST.CDS.1308 or Photobacterium_phosphoreum_S19_bc15__testmultiplegenomes.RAST.CDS.4217) or Photobacterium_phosphoreum_S19_bc15__testmultiplegenomes.RAST.CDS.845.
- ATP + Uridine -> H+ + ADP + UMP in the cytosol. ATP uridine 5 phosphotransferase (EC 2.7.1.48), encoded by Photobacterium_phosphoreum_S19_bc15__testmultiplegenomes.RAST.CDS.1319.
- ITP + Uridine <-> H+ + UMP + IDP in the cytosol. ITP uridine 5 phosphotransferase (EC 2.7.1.48), encoded by Photobacterium_phosphoreum_S19_bc15__testmultiplegenomes.RAST.CDS.1319.
- Cytidine + ITP <-> H+ + CMP + IDP in the cytosol. ITP cytidine 5 phosphotransferase (EC 2.7.1.48), encoded by Photobacterium_phosphoreum_S19_bc15__testmultiplegenomes.RAST.CDS.1319.
- Uridine + DATP <-> H+ + UMP + DADP in the cytosol. dATP uridine 5 phosphotransferase (EC 2.7.1.48), encoded by Photobacterium_phosphoreum_S19_bc15__testmultiplegenomes.RAST.CDS.1319.
- Cytidine + DATP <-> H+ + CMP + DADP in the cytosol. dATP cytidine 5 phosphotransferase (EC 2.7.1.48), encoded by Photobacterium_phosphoreum_S19_bc15__testmultiplegenomes.RAST.CDS.1319.
- Uridine + DGTP <-> H+ + UMP + DGDP in the cytosol. dGTP uridine 5 phosphotransferase (EC 2.7.1.48), encoded by Photobacterium_phosphoreum_S19_bc15__testmultiplegenomes.RAST.CDS.1319.
- Cytidine + DGTP <-> H+ + CMP + DGDP in the cytosol. dGTP cytidine 5 phosphotransferase (EC 2.7.1.48), encoded by Photobacterium_phosphoreum_S19_bc15__testmultiplegenomes.RAST.CDS.1319.
- Uridine + DCTP <-> H+ + UMP + DCDP in the cytosol. dCTP uridine 5 phosphotransferase (EC 2.7.1.48), encoded by Photobacterium_phosphoreum_S19_bc15__testmultiplegenomes.RAST.CDS.1319.
- ATP + H+ + DCMP <-> ADP + DCDP in the cytosol. ATP dCMP phosphotransferase (EC 2.7.4.14, 2.7.4.25), encoded by Photobacterium_phosphoreum_S19_bc15__testmultiplegenomes.RAST.CDS.2349.
- ATP + DCDP <-> ADP + DCTP in the cytosol. ATP dCDP phosphotransferase (EC 2.7.4.6), encoded by Photobacterium_phosphoreum_S19_bc15__testmultiplegenomes.RAST.CDS.2771.
- Cytidine + DCTP <-> H+ + CMP + DCDP in the cytosol. dCTP cytidine 5 phosphotransferase (EC 2.7.1.48), encoded by Photobacterium_phosphoreum_S19_bc15__testmultiplegenomes.RAST.CDS.1319.
- UTP + Uridine -> H+ + UDP + UMP in the cytosol. UTP uridine 5 phosphotransferase (EC 2.7.1.48), encoded by Photobacterium_phosphoreum_S19_bc15__testmultiplegenomes.RAST.CDS.1319.
- GTP + Uridine -> H+ + UMP + GDP in the cytosol. GTP uridine 5 phosphotransferase (EC 2.7.1.48), encoded by Photobacterium_phosphoreum_S19_bc15__testmultiplegenomes.RAST.CDS.1319.
- Phosphate + Uridine <-> Uracil + Alpha-D-Ribose 1-phosphate in the cytosol. Uridine phosphate alpha D ribosyltransferase (EC 2.4.2.2, 2.4.2.3), encoded by Photobacterium_phosphoreum_S19_bc15__testmultiplegenomes.RAST.CDS.1368.
- 5-Phospho-alpha-D-ribose 1-diphosphate + Uracil -> H+ + Diphosphate + UMP in the cytosol. UMP diphosphate phospho alpha D ribosyltransferase (EC 2.4.2.9), encoded by Photobacterium_phosphoreum_S19_bc15__testmultiplegenomes.RAST.CDS.973.
- Phosphate + Deoxyuridine <-> Uracil + 2-Deoxy-D-ribose 1-phosphate in the cytosol. deoxyuridine orthophosphate 2 deoxy D ribosyltransferase (EC 2.4.2.1, 2.4.2.23, 2.4.2.3), encoded by Photobacterium_phosphoreum_S19_bc15__testmultiplegenomes.RAST.CDS.1138 or Photobacterium_phosphoreum_S19_bc15__testmultiplegenomes.RAST.CDS.2880 or Photobacterium_phosphoreum_S19_bc15__testmultiplegenomes.RAST.CDS.3364.
- Phosphate + Thymidine <-> Thymine + 2-Deoxy-D-ribose 1-phosphate in the cytosol. thymidine phosphate deoxy alpha D ribosyltransferase (EC 2.4.2.2, 2.4.2.4), encoded by Photobacterium_phosphoreum_S19_bc15__testmultiplegenomes.RAST.CDS.2882.
- Uridine + DTTP -> H+ + UMP + DTDP in the cytosol. dTTP uridine 5 phosphotransferase (EC 2.7.1.48), encoded by Photobacterium_phosphoreum_S19_bc15__testmultiplegenomes.RAST.CDS.1319.
- ATP + DTDP <-> ADP + DTTP in the cytosol. ATP dTDP phosphotransferase (EC 2.7.4.6), encoded by Photobacterium_phosphoreum_S19_bc15__testmultiplegenomes.RAST.CDS.2771.
- Cytidine + DTTP -> H+ + CMP + DTDP in the cytosol. dTTP cytidine 5 phosphotransferase (EC 2.7.1.48), encoded by Photobacterium_phosphoreum_S19_bc15__testmultiplegenomes.RAST.CDS.1319.
- ATP + H+ + DTMP <-> ADP + DTDP in the cytosol. ATP dTMP phosphotransferase (EC 2.7.4.12, 2.7.4.13, 2.7.4.9), encoded by Photobacterium_phosphoreum_S19_bc15__testmultiplegenomes.RAST.CDS.1340.
- 5,10-Methylenetetrahydrofolate + DUMP -> 7,8-Dihydrofolate + DTMP in the cytosol. 5 10 Methylenetetrahydrofolate dUMP C methyltransferase (EC 2.1.1.45), encoded by Photobacterium_phosphoreum_S19_bc15__testmultiplegenomes.RAST.CDS.2933.
- H2O + DTMP -> Phosphate + Thymidine in the cytosol. Thymidylate 5 phosphohydrolase (EC 3.1.3.35, 3.1.3.5), encoded by (Photobacterium_phosphoreum_S19_bc15__testmultiplegenomes.RAST.CDS.2803 or Photobacterium_phosphoreum_S19_bc15__testmultiplegenomes.RAST.CDS.397 or Photobacterium_phosphoreum_S19_bc15__testmultiplegenomes.RAST.CDS.845) or (Photobacterium_phosphoreum_S19_bc15__testmultiplegenomes.RAST.CDS.1308 or Photobacterium_phosphoreum_S19_bc15__testmultiplegenomes.RAST.CDS.1025 or Photobacterium_phosphoreum_S19_bc15__testmultiplegenomes.RAST.CDS.4217 or Photobacterium_phosphoreum_S19_bc15__testmultiplegenomes.RAST.CDS.3311) or Photobacterium_phosphoreum_S19_bc15__testmultiplegenomes.RAST.CDS.845.
- ATP + Thymidine -> H+ + ADP + DTMP in the cytosol. ATP thymidine 5 phosphotransferase (EC 2.7.1.21), encoded by Photobacterium_phosphoreum_S19_bc15__testmultiplegenomes.RAST.CDS.2457.
- H2O + DUMP -> Phosphate + Deoxyuridine in the cytosol. 2 Deoxyuridine 5 monophosphate phosphohydrolase (EC 3.1.3.5), encoded by Photobacterium_phosphoreum_S19_bc15__testmultiplegenomes.RAST.CDS.845 or Photobacterium_phosphoreum_S19_bc15__testmultiplegenomes.RAST.CDS.845 or (Photobacterium_phosphoreum_S19_bc15__testmultiplegenomes.RAST.CDS.3311 or Photobacterium_phosphoreum_S19_bc15__testmultiplegenomes.RAST.CDS.1308 or Photobacterium_phosphoreum_S19_bc15__testmultiplegenomes.RAST.CDS.1025 or Photobacterium_phosphoreum_S19_bc15__testmultiplegenomes.RAST.CDS.4217) or (Photobacterium_phosphoreum_S19_bc15__testmultiplegenomes.RAST.CDS.2803 or Photobacterium_phosphoreum_S19_bc15__testmultiplegenomes.RAST.CDS.845 or Photobacterium_phosphoreum_S19_bc15__testmultiplegenomes.RAST.CDS.397).
- ATP + Deoxyuridine -> H+ + ADP + DUMP in the cytosol. ATP deoxyuridine 5 phosphotransferase (EC 2.7.1.21), encoded by Photobacterium_phosphoreum_S19_bc15__testmultiplegenomes.RAST.CDS.2457.
- H2O + UTP -> 2 H+ + Diphosphate + UMP in the cytosol. Uridine triphosphate pyrophosphohydrolase (EC 3.6.1.19, 3.6.1.8), encoded by Photobacterium_phosphoreum_S19_bc15__testmultiplegenomes.RAST.CDS.838.
- UTP + Reduced thioredoxin -> H2O + DUTP + Oxidized thioredoxin in the cytosol. 2 Deoxyuridine 5 triphosphate oxydized thioredoxin 2 oxidoreductase (EC 1.17.4.2), encoded by Photobacterium_phosphoreum_S19_bc15__testmultiplegenomes.RAST.CDS.3825.
- H2O + UDPglucose -> 2 H+ + UMP + D-Glucose 1-phosphate in the cytosol. UDP glucose glucophosphohydrolase (EC 3.6.1.45, 3.6.1.8, 3.6.1.9), encoded by Photobacterium_phosphoreum_S19_bc15__testmultiplegenomes.RAST.CDS.1025.
- H2O + CMP <-> Alpha-D-Ribose 5-phosphate + Cytosine in the cytosol. Cytidine 5 monophosphate phosphoribohydrolase (EC 3.2.2.10), encoded by Photobacterium_phosphoreum_S19_bc15__testmultiplegenomes.RAST.CDS.912.
- H2O + CMP -> Phosphate + Cytidine in the cytosol. Cytidine 5 monophosphate phosphohydrolase (EC 3.1.3.5, 3.1.3.91), encoded by (Photobacterium_phosphoreum_S19_bc15__testmultiplegenomes.RAST.CDS.2803 or Photobacterium_phosphoreum_S19_bc15__testmultiplegenomes.RAST.CDS.845 or Photobacterium_phosphoreum_S19_bc15__testmultiplegenomes.RAST.CDS.397) or (Photobacterium_phosphoreum_S19_bc15__testmultiplegenomes.RAST.CDS.1025 or Photobacterium_phosphoreum_S19_bc15__testmultiplegenomes.RAST.CDS.1308 or Photobacterium_phosphoreum_S19_bc15__testmultiplegenomes.RAST.CDS.4217 or Photobacterium_phosphoreum_S19_bc15__testmultiplegenomes.RAST.CDS.3311) or Photobacterium_phosphoreum_S19_bc15__testmultiplegenomes.RAST.CDS.845.
- ATP + Cytidine -> H+ + ADP + CMP in the cytosol. ATP cytidine 5 phosphotransferase (EC 2.7.1.-, 2.7.1.213, 2.7.1.48), encoded by Photobacterium_phosphoreum_S19_bc15__testmultiplegenomes.RAST.CDS.1319.
- GTP + Cytidine -> H+ + GDP + CMP in the cytosol. GTP cytidine 5 phosphotransferase (EC 2.7.1.-, 2.7.1.48), encoded by Photobacterium_phosphoreum_S19_bc15__testmultiplegenomes.RAST.CDS.1319.
- H2O + H+ + Cytidine -> Ammonium + Uridine in the cytosol. Cytidine aminohydrolase (EC 3.5.4.5), encoded by Photobacterium_phosphoreum_S19_bc15__testmultiplegenomes.RAST.CDS.1836.
- ATP + H+ + CMP <-> ADP + CDP in the cytosol. ATP CMP phosphotransferase (EC 2.7.4.14, 2.7.4.25), encoded by Photobacterium_phosphoreum_S19_bc15__testmultiplegenomes.RAST.CDS.2349.
- CDP + Reduced thioredoxin -> H2O + DCDP + Oxidized thioredoxin in the cytosol. 2 Deoxycytidine diphosphate oxidized thioredoxin 2 oxidoreductase (EC 1.17.4.1), encoded by (Photobacterium_phosphoreum_S19_bc15__testmultiplegenomes.RAST.CDS.1875 and Photobacterium_phosphoreum_S19_bc15__testmultiplegenomes.RAST.CDS.1873 and Photobacterium_phosphoreum_S19_bc15__testmultiplegenomes.RAST.CDS.1874) or Photobacterium_phosphoreum_S19_bc15__testmultiplegenomes.RAST.CDS.2363 or Photobacterium_phosphoreum_S19_bc15__testmultiplegenomes.RAST.CDS.2362.
- 2 ATP + H2O + L-Glutamine + Bicarbonate -> 2 H+ + 2 ADP + Phosphate + L-Glutamate + Carbamoyl phosphate in the cytosol. hydrogen carbonate L glutamine amido ligase ADP forming carbamate phosphorylating (EC 6.3.5.5), encoded by Photobacterium_phosphoreum_S19_bc15__testmultiplegenomes.RAST.CDS.2915 and Photobacterium_phosphoreum_S19_bc15__testmultiplegenomes.RAST.CDS.2914.
- Carbamoyl phosphate + L-Aspartate -> H+ + Phosphate + N-Carbamoyl-L-aspartate in the cytosol. carbamoyl phosphate L aspartate carbamoyltransferase (EC 2.1.3.2), encoded by Photobacterium_phosphoreum_S19_bc15__testmultiplegenomes.RAST.CDS.3025 or Photobacterium_phosphoreum_S19_bc15__testmultiplegenomes.RAST.CDS.3026.
- H2O + dhor_S <-> H+ + N-Carbamoyl-L-aspartate in the cytosol. S dihydroorotate amidohydrolase (EC 3.5.2.3), encoded by Photobacterium_phosphoreum_S19_bc15__testmultiplegenomes.RAST.CDS.2308.
- H2O + DCMP -> Phosphate + Deoxycytidine in the cytosol. 2 Deoxycytidine 5 monophosphate phosphohydrolase (EC 3.1.3.-, 3.1.3.5), encoded by Photobacterium_phosphoreum_S19_bc15__testmultiplegenomes.RAST.CDS.845 or (Photobacterium_phosphoreum_S19_bc15__testmultiplegenomes.RAST.CDS.1025 or Photobacterium_phosphoreum_S19_bc15__testmultiplegenomes.RAST.CDS.1308 or Photobacterium_phosphoreum_S19_bc15__testmultiplegenomes.RAST.CDS.4217 or Photobacterium_phosphoreum_S19_bc15__testmultiplegenomes.RAST.CDS.3311) or (Photobacterium_phosphoreum_S19_bc15__testmultiplegenomes.RAST.CDS.845 or Photobacterium_phosphoreum_S19_bc15__testmultiplegenomes.RAST.CDS.397 or Photobacterium_phosphoreum_S19_bc15__testmultiplegenomes.RAST.CDS.2803).
- H2O + H+ + Deoxycytidine -> Ammonium + Deoxyuridine in the cytosol. Deoxycytidine aminohydrolase (EC 3.5.4.14, 3.5.4.5), encoded by Photobacterium_phosphoreum_S19_bc15__testmultiplegenomes.RAST.CDS.1836.
- 5-Phospho-alpha-D-ribose 1-diphosphate + Orotate -> H+ + Diphosphate + Orotidine 5'-phosphate in the cytosol. Orotidine 5 phosphate diphosphate phospho alpha D ribosyl transferase (EC 2.4.2.10), encoded by Photobacterium_phosphoreum_S19_bc15__testmultiplegenomes.RAST.CDS.489.
- H+ + Orotidine 5'-phosphate -> CO2 + UMP in the cytosol. orotidine 5 phosphate carboxy lyase UMP forming (EC 4.1.1.23), encoded by Photobacterium_phosphoreum_S19_bc15__testmultiplegenomes.RAST.CDS.2342.
- H2O + 2',3'-Cyclic UMP -> H+ + 3 UMP in the cytosol. 2 3 Cyclic UMP 3 nucleotidohydrolase (EC 3.1.4.16), encoded by Photobacterium_phosphoreum_S19_bc15__testmultiplegenomes.RAST.CDS.74 or Photobacterium_phosphoreum_S19_bc15__testmultiplegenomes.RAST.CDS.1308.
- H2O + 2',3'-Cyclic CMP -> H+ + 3 CMP in the cytosol. 2 3 Cyclic CMP 3 nucleotidohydrolase (EC 3.1.4.16), encoded by Photobacterium_phosphoreum_S19_bc15__testmultiplegenomes.RAST.CDS.1308 or Photobacterium_phosphoreum_S19_bc15__testmultiplegenomes.RAST.CDS.74.
- NADP+ + Reduced thioredoxin -> H+ + NADPH + Oxidized thioredoxin in the cytosol. NADPH oxidized thioredoxin oxidoreductase (EC 1.6.4.5, 1.8.1.9), encoded by Photobacterium_phosphoreum_S19_bc15__testmultiplegenomes.RAST.CDS.1300.
- UDP + Reduced thioredoxin -> H2O + DUDP + Oxidized thioredoxin in the cytosol. 2 Deoxyuridine 5 diphosphate oxidized thioredoxin 2 oxidoreductase (EC 1.17.4.1), encoded by (Photobacterium_phosphoreum_S19_bc15__testmultiplegenomes.RAST.CDS.1874 and Photobacterium_phosphoreum_S19_bc15__testmultiplegenomes.RAST.CDS.1873 and Photobacterium_phosphoreum_S19_bc15__testmultiplegenomes.RAST.CDS.1875) or Photobacterium_phosphoreum_S19_bc15__testmultiplegenomes.RAST.CDS.2363 or Photobacterium_phosphoreum_S19_bc15__testmultiplegenomes.RAST.CDS.2362.

Genes: Photobacterium_phosphoreum_S19_bc15__testmultiplegenomes.RAST.CDS.2771, Photobacterium_phosphoreum_S19_bc15__testmultiplegenomes.RAST.CDS.930, Photobacterium_phosphoreum_S19_bc15__testmultiplegenomes.RAST.CDS.1025, Photobacterium_phosphoreum_S19_bc15__testmultiplegenomes.RAST.CDS.912, Photobacterium_phosphoreum_S19_bc15__testmultiplegenomes.RAST.CDS.2803, Photobacterium_phosphoreum_S19_bc15__testmultiplegenomes.RAST.CDS.845, Photobacterium_phosphoreum_S19_bc15__testmultiplegenomes.RAST.CDS.397, Photobacterium_phosphoreum_S19_bc15__testmultiplegenomes.RAST.CDS.1308, Photobacterium_phosphoreum_S19_bc15__testmultiplegenomes.RAST.CDS.4217, Photobacterium_phosphoreum_S19_bc15__testmultiplegenomes.RAST.CDS.3311, Photobacterium_phosphoreum_S19_bc15__testmultiplegenomes.RAST.CDS.2349, Photobacterium_phosphoreum_S19_bc15__testmultiplegenomes.RAST.CDS.1319, Photobacterium_phosphoreum_S19_bc15__testmultiplegenomes.RAST.CDS.838, Photobacterium_phosphoreum_S19_bc15__testmultiplegenomes.RAST.CDS.1320, Photobacterium_phosphoreum_S19_bc15__testmultiplegenomes.RAST.CDS.839, Photobacterium_phosphoreum_S19_bc15__testmultiplegenomes.RAST.CDS.2915, Photobacterium_phosphoreum_S19_bc15__testmultiplegenomes.RAST.CDS.2914, Photobacterium_phosphoreum_S19_bc15__testmultiplegenomes.RAST.CDS.2342, Photobacterium_phosphoreum_S19_bc15__testmultiplegenomes.RAST.CDS.973, Photobacterium_phosphoreum_S19_bc15__testmultiplegenomes.RAST.CDS.3025, Photobacterium_phosphoreum_S19_bc15__testmultiplegenomes.RAST.CDS.3026, Photobacterium_phosphoreum_S19_bc15__testmultiplegenomes.RAST.CDS.2457, Photobacterium_phosphoreum_S19_bc15__testmultiplegenomes.RAST.CDS.2882, Photobacterium_phosphoreum_S19_bc15__testmultiplegenomes.RAST.CDS.489, Photobacterium_phosphoreum_S19_bc15__testmultiplegenomes.RAST.CDS.1368, Photobacterium_phosphoreum_S19_bc15__testmultiplegenomes.RAST.CDS.1836, Photobacterium_phosphoreum_S19_bc15__testmultiplegenomes.RAST.CDS.2308, Photobacterium_phosphoreum_S19_bc15__testmultiplegenomes.RAST.CDS.1340, Photobacterium_phosphoreum_S19_bc15__testmultiplegenomes.RAST.CDS.491, Photobacterium_phosphoreum_S19_bc15__testmultiplegenomes.RAST.CDS.2933, Photobacterium_phosphoreum_S19_bc15__testmultiplegenomes.RAST.CDS.1138, Photobacterium_phosphoreum_S19_bc15__testmultiplegenomes.RAST.CDS.2880, Photobacterium_phosphoreum_S19_bc15__testmultiplegenomes.RAST.CDS.3364, Photobacterium_phosphoreum_S19_bc15__testmultiplegenomes.RAST.CDS.74, Photobacterium_phosphoreum_S19_bc15__testmultiplegenomes.RAST.CDS.3825, Photobacterium_phosphoreum_S19_bc15__testmultiplegenomes.RAST.CDS.1300, Photobacterium_phosphoreum_S19_bc15__testmultiplegenomes.RAST.CDS.1874, Photobacterium_phosphoreum_S19_bc15__testmultiplegenomes.RAST.CDS.1873, Photobacterium_phosphoreum_S19_bc15__testmultiplegenomes.RAST.CDS.1875, Photobacterium_phosphoreum_S19_bc15__testmultiplegenomes.RAST.CDS.2363, Photobacterium_phosphoreum_S19_bc15__testmultiplegenomes.RAST.CDS.2362

Subsystem: Pyrimidine metabolism